Protein modification > phosphorylation > CK protein kinase superfamily
Beta vulgaris, MapMan bin assignment (PLAZA 5.0)

Identifier: 18.4.4
Parent bin: Protein modification > phosphorylation
Child terms with annotated genes: Protein modification > phosphorylation > CK protein kinase superfamily > protein kinase (CKL) (6); Protein modification > phosphorylation > CK protein kinase superfamily > protein kinase (MLK) (4)

Protein modification > phosphorylation > CK protein kinase superfamily > protein kinase (CKL) (6):
EL10Ac8g19180, EL10Ac4g09034, EL10As5g23475, EL10Ac8g18424, EL10Ac3g04992, EL10Ac7g16371

Protein modification > phosphorylation > CK protein kinase superfamily > protein kinase (MLK) (4):
EL10Ac2g03989, EL10Ac3g06818, EL10Ac4g10340, EL10Ac9g21217
